Organism: Brachypodium distachyon
Source: MapMan bin assignment (PLAZA 5.0)

Genes assigned to this bin (1):
- LOC100832675 (protein MIS12 homolog)

MapMan bin: Cell cycle organisation > mitosis and meiosis > chromosome segregation > kinetochore proteins > center kinetochore protein (Mis12)
Identifier: 13.3.2.3.3
Parent bin: Cell cycle organisation > mitosis and meiosis > chromosome segregation > kinetochore proteins
